ecMitoYeast_batch (mitoYeast-GEM): beta-Alanine metabolism
Organism: Saccharomyces cerevisiae S288C
29 reactions and 12 genes.

reaction | equation | compartment | EC | gene rule | PMID
r_0173No1: aldehyde dehydrogenase (acetaldehyde, NADP) (No1) | acetaldehyde + H2O + NADP(+) + 1.2626e-05 holo_prot_P54115 → acetate + 2 H+ + NADPH | cytoplasm | - | ALD6 | -
r_0174No1: aldehyde dehydrogenase (acetylaldehyde, NAD) (No1) | acetaldehyde + H2O + NAD + 7.7375e-06 holo_prot_P46367 → acetate + 2 H+ + NADH | mitochondrion | - | ALD4 | -
arm_r_0175: aldehyde dehydrogenase (acetylaldehyde, NADP) (arm) | acetaldehyde + H2O + NADP(+) → pmet_r_0175 | mitochondrion | - | ALD5 or ALD4 | -
r_0175No1: aldehyde dehydrogenase (acetylaldehyde, NADP) (No1) | 7.7375e-06 holo_prot_P40047 + pmet_r_0175 → acetate + 2 H+ + NADPH | mitochondrion | - | ALD5 | -
r_0175No2: aldehyde dehydrogenase (acetylaldehyde, NADP) (No2) | 7.7375e-06 holo_prot_P46367 + pmet_r_0175 → acetate + 2 H+ + NADPH | mitochondrion | - | ALD4 | -
r_0176No1: aldehyde dehydrogenase (indole-3-acetaldehyde, NAD) (No1) | H2O + indol-3-ylacetaldehyde + NAD + 3.9085e-06 holo_prot_P46367 → 2 H+ + indole-3-acetate + NADH | mitochondrion | - | ALD4 | -
r_0177No1: aldehyde dehydrogenase (indole-3-acetaldehyde, NADP) (No1) | H2O + indol-3-ylacetaldehyde + NADP(+) + 1.2626e-05 holo_prot_P54115 → 2 H+ + indole-3-acetate + NADPH | cytoplasm | - | ALD6 | -
arm_r_0178: aldehyde dehydrogenase (indole-3-acetaldehyde, NADP) (arm) | H2O + indol-3-ylacetaldehyde + NADP(+) → pmet_r_0178 | mitochondrion | - | ALD5 or ALD4 | -
r_0178No1: aldehyde dehydrogenase (indole-3-acetaldehyde, NADP) (No1) | 3.9085e-06 holo_prot_P40047 + pmet_r_0178 → 2 H+ + indole-3-acetate + NADPH | mitochondrion | - | ALD5 | -
r_0178No2: aldehyde dehydrogenase (indole-3-acetaldehyde, NADP) (No2) | 3.9085e-06 holo_prot_P46367 + pmet_r_0178 → 2 H+ + indole-3-acetate + NADPH | mitochondrion | - | ALD4 | -
arm_r_0185: aldehyde dehydrogenase (phenylacetaldehyde, NAD) (arm) | H2O + NAD + phenylacetaldehyde → pmet_r_0185 | cytoplasm | - | ALD3 or ALD2 | -
r_0185No1: aldehyde dehydrogenase (phenylacetaldehyde, NAD) (No1) | 5.5556e-06 holo_prot_P54114 + pmet_r_0185 → 2 H+ + NADH + phenylacetic acid | cytoplasm | - | ALD3 | -
r_0185No2: aldehyde dehydrogenase (phenylacetaldehyde, NAD) (No2) | 8.7627e-06 holo_prot_P47771 + pmet_r_0185 → 2 H+ + NADH + phenylacetic acid | cytoplasm | - | ALD2 | -
r_0201No1: Aminobutyraldehyde dehydrogenase (No1) | 4-aminobutanal + H2O + NAD + 3.9085e-06 holo_prot_P46367 → gamma-aminobutyrate + 2 H+ + NADH | mitochondrion | - | ALD4 | -
r_0936No1: poylamine oxidase (No1) | H2O + N(1)-acetylspermine + oxygen + 7.1225e-06 holo_prot_P50264 → 3-aminopropanal + hydrogen peroxide + N(1)-acetylspermidine | cytoplasm | - | FMS1 | -
arm_r_0172: aldehyde dehydrogenase (3-aminopropanal, NAD) (arm) | 3-aminopropanal + H2O + NAD → pmet_r_0172 | cytoplasm | - | HFD1 or ALD3 or ALD2 | -
r_0172No1: aldehyde dehydrogenase (3-aminopropanal, NAD) (No1) | 4.1152e-06 holo_prot_Q04458 + pmet_r_0172 → beta-alanine + 2 H+ + NADH | cytoplasm | - | HFD1 | -
r_0843No1: pantothenate synthase (No1) | (R)-pantoate + ATP + beta-alanine + 0.0017361 holo_prot_P40459 → (R)-pantothenate + AMP + diphosphate + H+ | cytoplasm | - | PAN6 | -
r_0172No2: aldehyde dehydrogenase (3-aminopropanal, NAD) (No2) | 4.1152e-06 holo_prot_P54114 + pmet_r_0172 → beta-alanine + 2 H+ + NADH | cytoplasm | - | ALD3 | -
r_0172No3: aldehyde dehydrogenase (3-aminopropanal, NAD) (No3) | 8.7627e-06 holo_prot_P47771 + pmet_r_0172 → beta-alanine + 2 H+ + NADH | cytoplasm | - | ALD2 | -
r_0929No1: polyamine oxidase (No1) | H2O + N(1)-acetylspermidine + oxygen + 7.1225e-06 holo_prot_P50264 → 3-aminopropanal + hydrogen peroxide + N-acetylputrescine | cytoplasm | - | FMS1 | -
r_1001No1: spermidine synthase (No1) | putrescine + S-adenosylmethioninamine + 0.0001462 holo_prot_Q12074 → 5'-S-methyl-5'-thioadenosine + H+ + spermidine | cytoplasm | - | SPE3 | -
r_1002No1: spermine synthase (No1) | S-adenosylmethioninamine + spermidine + 8.6806e-06 holo_prot_Q12455 → 5'-S-methyl-5'-thioadenosine + H+ + spermine | cytoplasm | - | SPE4 | -
r_0937No1: poylamine oxidase (No1) | H2O + oxygen + spermine + 7.1225e-06 holo_prot_P50264 → 3-aminopropanal + hydrogen peroxide + spermidine | cytoplasm | - | FMS1 | -
arm_r_2116: acetaldehyde dehydrogenase (arm) | acetaldehyde + H2O + NAD → pmet_r_2116 | cytoplasm | - | HFD1 or ALD2 | -
r_2116No1: acetaldehyde dehydrogenase (No1) | 1.41e-05 holo_prot_Q04458 + pmet_r_2116 → acetate + H+ + NADH | cytoplasm | - | HFD1 | -
r_2116No2: acetaldehyde dehydrogenase (No2) | 8.7627e-06 holo_prot_P47771 + pmet_r_2116 → acetate + H+ + NADH | cytoplasm | - | ALD2 | -
r_0068No1: 4-aminobutyrate transaminase (No1) | 2-oxoglutarate + gamma-aminobutyrate + 1.8038e-05 holo_prot_P17649 → L-glutamate + succinic semialdehyde | cytoplasm | - | UGA1 | -
r_0469No1: glutamate decarboxylase (No1) | H+ + L-glutamate + 4.6874e-06 holo_prot_Q04792 → carbon dioxide + gamma-aminobutyrate | cytoplasm | - | GAD1 | -